# Cationic antimicrobial peptide (CAMP) resistance - Micromonospora sagamiensis
KEGG pathway msag01503
Organism: Micromonospora sagamiensis (Prokaryotes > Bacteria > Actinomycetota > Micromonospora)
Genes are placed on KEGG's reference pathway by orthology. The organism may not use every step.
Class: Human Diseases > Drug resistance: antimicrobial

Cationic antimicrobial peptides (CAMPs) play an important role in host defense against microbial infection and are key components of the innate immune response. These are found among all classes of life ranging from prokaryotes to humans. In addition to the natural peptides, thousands of synthetic variants have been produced. CAMPs weaken the integrity of the bacterial inner and outer membranes and subsequently kill bacterial cells. On the other hand, bacteria have developed a number of mechanisms against CAMPs. These resistance mechanisms include decreased affinity to CAMPs by substitution of anionic cell surface constituents with cationic molecules; biosynthesis and crosslinking of cell envelope components; external trapping mechanisms that bind or neutralize the CAMPs by direct secretion of proteins, or the release of CAMPs binding molecules from the host cell surface; membrane efflux pumps; and production of peptidases.

Genes:
- amiA (GCM10017556_26010): N-acetylmuramoyl-L-alanine amidase [K01448; EC 3.5.1.28]
- GCM10017556_24870: peptidyl-prolyl cis-trans isomerase [K03767; EC 5.2.1.8]
